MapMan bin: Cell cycle organisation > DNA replication > elongation
Species: Digitaria exilis
Database: MapMan bin assignment (PLAZA 5.0)
Identifier: 13.2.3
Parent bin: Cell cycle organisation > DNA replication
Child terms with annotated genes: Cell cycle organisation > DNA replication > elongation > DNA polymerase alpha complex (12); Cell cycle organisation > DNA replication > elongation > DNA polymerase delta complex (11); Cell cycle organisation > DNA replication > elongation > DNA polymerase epsilon complex (3); Cell cycle organisation > DNA replication > elongation > DNA-tracking platform (9); Cell cycle organisation > DNA replication > elongation > single-stranded-DNA binding RPA complex (12)

Cell cycle organisation > DNA replication > elongation > DNA polymerase alpha complex (12):
Dexi1A01G0013700 Dexi1B01G0012890 Dexi2A01G0025830 Dexi2B01G0024430 Dexi3A01G0006580 Dexi3A01G0026440 Dexi3B01G0006550 Dexi3B01G0027250 Dexi5A01G0033560 Dexi5B01G0033770 Dexi7A01G0004490 Dexi7B01G0005390

Cell cycle organisation > DNA replication > elongation > DNA polymerase delta complex (11):
Dexi2A01G0023550, Dexi2B01G0022200, Dexi5A01G0002620, Dexi5B01G0002670, Dexi6A01G0005130, Dexi6B01G0004780, Dexi8A01G0005800, Dexi8B01G0004970, Dexi9A01G0048340, Dexi9B01G0047740, DexiUA01G0007080

Cell cycle organisation > DNA replication > elongation > DNA polymerase epsilon complex (3):
Dexi1B01G0014050 Dexi6A01G0016820 Dexi6B01G0014180

Cell cycle organisation > DNA replication > elongation > DNA-tracking platform (9):
- Dexi1A01G0027750
- Dexi1A01G0030620
- Dexi1B01G0029500
- Dexi3B01G0004580
- Dexi7A01G0015900
- Dexi7B01G0016600
- Dexi8A01G0012880
- Dexi8B01G0011590
- Dexi9A01G0005740

Cell cycle organisation > DNA replication > elongation > single-stranded-DNA binding RPA complex (12):
- Dexi1A01G0021230
- Dexi3A01G0008600
- Dexi5A01G0011170
- Dexi3B01G0008770
- Dexi5B01G0011450
- Dexi1B01G0027850
- Dexi9A01G0043050
- Dexi3A01G0008590
- Dexi1B01G0031210
- Dexi1A01G0027660
- Dexi5A01G0011080
- DexiUA01G0020050
